MapMan bin: Protein biosynthesis > organelle machinery > plastidial ribosome > large ribosomal subunit proteome
Species: Oryza brachyantha
Database: MapMan bin assignment (PLAZA 5.0)
Identifier: 17.7.2.1
Parent bin: Protein biosynthesis > organelle machinery > plastidial ribosome
Child terms with annotated genes: Protein biosynthesis > organelle machinery > plastidial ribosome > large ribosomal subunit proteome > component psRPL1 (1); Protein biosynthesis > organelle machinery > plastidial ribosome > large ribosomal subunit proteome > component psRPL12 (2); Protein biosynthesis > organelle machinery > plastidial ribosome > large ribosomal subunit proteome > component psRPL13 (1); Protein biosynthesis > organelle machinery > plastidial ribosome > large ribosomal subunit proteome > component psRPL15 (1); Protein biosynthesis > organelle machinery > plastidial ribosome > large ribosomal subunit proteome > component psRPL17 (1); Protein biosynthesis > organelle machinery > plastidial ribosome > large ribosomal subunit proteome > component psRPL18 (1); Protein biosynthesis > organelle machinery > plastidial ribosome > large ribosomal subunit proteome > component psRPL19 (1); Protein biosynthesis > organelle machinery > plastidial ribosome > large ribosomal subunit proteome > component psRPL21 (1); Protein biosynthesis > organelle machinery > plastidial ribosome > large ribosomal subunit proteome > component psRPL27 (1); Protein biosynthesis > organelle machinery > plastidial ribosome > large ribosomal subunit proteome > component psRPL28 (1); Protein biosynthesis > organelle machinery > plastidial ribosome > large ribosomal subunit proteome > component psRPL29 (1); Protein biosynthesis > organelle machinery > plastidial ribosome > large ribosomal subunit proteome > component psRPL31 (1); Protein biosynthesis > organelle machinery > plastidial ribosome > large ribosomal subunit proteome > component psRPL34 (1); Protein biosynthesis > organelle machinery > plastidial ribosome > large ribosomal subunit proteome > component psRPL3 (1); Protein biosynthesis > organelle machinery > plastidial ribosome > large ribosomal subunit proteome > component psRPL35 (1); Protein biosynthesis > organelle machinery > plastidial ribosome > large ribosomal subunit proteome > component psPSRP5 (1); Protein biosynthesis > organelle machinery > plastidial ribosome > large ribosomal subunit proteome > component psRPL4 (1); Protein biosynthesis > organelle machinery > plastidial ribosome > large ribosomal subunit proteome > component psRPL5 (1); Protein biosynthesis > organelle machinery > plastidial ribosome > large ribosomal subunit proteome > component psRPL6 (1); Protein biosynthesis > organelle machinery > plastidial ribosome > large ribosomal subunit proteome > component psRPL9 (2); Protein biosynthesis > organelle machinery > plastidial ribosome > large ribosomal subunit proteome > component psRPL10 or mtRPL10 (1); Protein biosynthesis > organelle machinery > plastidial ribosome > large ribosomal subunit proteome > component psRPL11 (1)

Protein biosynthesis > organelle machinery > plastidial ribosome > large ribosomal subunit proteome > component psRPL1 (1):
- OB05G22910

Protein biosynthesis > organelle machinery > plastidial ribosome > large ribosomal subunit proteome > component psRPL12 (2):
- OB01G34680
- OB05G33730

Protein biosynthesis > organelle machinery > plastidial ribosome > large ribosomal subunit proteome > component psRPL13 (1):
OB01G39780

Protein biosynthesis > organelle machinery > plastidial ribosome > large ribosomal subunit proteome > component psRPL15 (1):
OB03G18970

Protein biosynthesis > organelle machinery > plastidial ribosome > large ribosomal subunit proteome > component psRPL17 (1):
LOC102705418

Protein biosynthesis > organelle machinery > plastidial ribosome > large ribosomal subunit proteome > component psRPL18 (1):
- LOC102719283 (50S ribosomal protein L18, chloroplastic)

Protein biosynthesis > organelle machinery > plastidial ribosome > large ribosomal subunit proteome > component psRPL19 (1):
LOC102704494

Protein biosynthesis > organelle machinery > plastidial ribosome > large ribosomal subunit proteome > component psRPL21 (1):
LOC102714260

Protein biosynthesis > organelle machinery > plastidial ribosome > large ribosomal subunit proteome > component psRPL27 (1):
LOC102709693

Protein biosynthesis > organelle machinery > plastidial ribosome > large ribosomal subunit proteome > component psRPL28 (1):
- LOC102706284 (50S ribosomal protein L28, chloroplastic)

Protein biosynthesis > organelle machinery > plastidial ribosome > large ribosomal subunit proteome > component psRPL29 (1):
LOC102709534

Protein biosynthesis > organelle machinery > plastidial ribosome > large ribosomal subunit proteome > component psRPL31 (1):
LOC102720748

Protein biosynthesis > organelle machinery > plastidial ribosome > large ribosomal subunit proteome > component psRPL34 (1):
- LOC102715623 (50S ribosomal protein L34, chloroplastic)

Protein biosynthesis > organelle machinery > plastidial ribosome > large ribosomal subunit proteome > component psRPL3 (1):
LOC102704671

Protein biosynthesis > organelle machinery > plastidial ribosome > large ribosomal subunit proteome > component psRPL35 (1):
OB06G30420

Protein biosynthesis > organelle machinery > plastidial ribosome > large ribosomal subunit proteome > component psPSRP5 (1):
- OB01G21410

Protein biosynthesis > organelle machinery > plastidial ribosome > large ribosomal subunit proteome > component psRPL4 (1):
LOC102700783

Protein biosynthesis > organelle machinery > plastidial ribosome > large ribosomal subunit proteome > component psRPL5 (1):
- OB03G11920

Protein biosynthesis > organelle machinery > plastidial ribosome > large ribosomal subunit proteome > component psRPL6 (1):
OB03G27260

Protein biosynthesis > organelle machinery > plastidial ribosome > large ribosomal subunit proteome > component psRPL9 (2):
- OB06G10620
- OB02G44570

Protein biosynthesis > organelle machinery > plastidial ribosome > large ribosomal subunit proteome > component psRPL10 or mtRPL10 (1):
- LOC102701245 (50S ribosomal protein L10, chloroplastic-like)

Protein biosynthesis > organelle machinery > plastidial ribosome > large ribosomal subunit proteome > component psRPL11 (1):
- LOC102720123 (50S ribosomal protein L11)
